Chemical carcinogenesis - DNA adducts - Neomonachus schauinslandi (Hawaiian monk seal)
KEGG pathway nsu05204
Organism: Neomonachus schauinslandi (Hawaiian monk seal) (Eukaryotes > Animals > Mammals > Carnivora)
Derived from the reference map by orthology, which does not show that the pathway is active here.
Class: Human Diseases > Cancer: overview

[Genes]
* 110570003: carbonyl reductase 1 [K00079; EC 1.1.1.184, 1.1.1.189, 1.1.1.197]
* 110570075: carbonyl reductase 1 [K00079; EC 1.1.1.184, 1.1.1.189, 1.1.1.197]
* 110573124: arylamine N-acetyltransferase [K00622; EC 2.3.1.5]
* 110570878: glucuronosyltransferase [K00699; EC 2.4.1.17]
* 110591360: glucuronosyltransferase [K00699; EC 2.4.1.17]
* 110591405: glucuronosyltransferase [K00699; EC 2.4.1.17]
* 110591531: glucuronosyltransferase [K00699; EC 2.4.1.17]
* MGST2 (110571225): microsomal glutathione S-transferase 2 [K00799; EC 2.5.1.18]
* 110573775: glutathione S-transferase [K00799; EC 2.5.1.18]
* 110578389: glutathione S-transferase [K00799; EC 2.5.1.18]
* 110578390: glutathione S-transferase [K00799; EC 2.5.1.18]
* 110578391: glutathione S-transferase [K00799; EC 2.5.1.18]
* 110578394: glutathione S-transferase [K00799; EC 2.5.1.18]
* 110580326: glutathione S-transferase [K00799; EC 2.5.1.18]
* GSTM3 (110580360): glutathione S-transferase Mu 3 isoform X1 [K00799; EC 2.5.1.18]
* MGST1 (110580843): microsomal glutathione S-transferase 1 isoform X1 [K00799; EC 2.5.1.18]
* 110582011: glutathione S-transferase [K00799; EC 2.5.1.18]
* 110582041: glutathione S-transferase [K00799; EC 2.5.1.18]
* GSTA4 (110582203): glutathione S-transferase A4 [K00799; EC 2.5.1.18]
* MGST3 (110588128): microsomal glutathione S-transferase 3 [K00799; EC 2.5.1.18]
* GSTO1 (110589698): glutathione S-transferase omega-1 isoform X1 [K00799; EC 2.5.1.18]
* 110589699: glutathione S-transferase [K00799; EC 2.5.1.18]
* 110589844: aryl sulfotransferase [K01014; EC 2.8.2.1]
* EPHX1 (110571396): microsomal epoxide hydrolase [K01253; EC 3.3.2.9]
* 123323815: microsomal epoxide hydrolase [K01253; EC 3.3.2.9]
* HPGDS (110572125): hematopoietic prostaglandin D synthase [K04097; EC 5.3.99.2, 2.5.1.18]
* 110583893: cytochrome P450 1A1 [K07408; EC 1.14.14.1]
* 110584050: cytochrome P450 1A2 isoform X1 [K07409; EC 1.14.14.1]
* 110587203: cytochrome P450 1B1 [K07410; EC 1.14.14.1]
* 110589090: cytochrome P450 2C21 isoform X1 [K07413; EC 1.14.14.1]
* 110589295: cytochrome P450 2C41 isoform X1 [K07413; EC 1.14.14.1]
* 110583667: cytochrome P450 2E1-like [K07415; EC 1.14.14.-]
* 110587118: cytochrome P450 2E1 [K07415; EC 1.14.14.-]
* 110571974: cytochrome P450 3A12-like isoform X2 [K07424; EC 1.14.14.1]
* PTGS2 (110573976): prostaglandin G/H synthase 2 [K11987; EC 1.14.99.1]
* GSTK1 (110582754): glutathione S-transferase kappa 1 isoform X1 [K13299; EC 2.5.1.18]
* HSD11B1 (110573905): corticosteroid 11-beta-dehydrogenase isozyme 1 [K15680; EC 1.1.1.146]
* HSD11B1L (110593727): corticosteroid 11-beta-dehydrogenase isozyme 1 [K15680; EC 1.1.1.146]
* 110570615: glutathione S-transferase P [K23790; EC 2.5.1.18]
* 110571000: glutathione S-transferase P [K23790; EC 2.5.1.18]
* 110576049: glutathione S-transferase P [K23790; EC 2.5.1.18]
* 110576050: glutathione S-transferase P [K23790; EC 2.5.1.18]
* 110582361: glutathione S-transferase P [K23790; EC 2.5.1.18]
